EMBL GEMs Pseudomonas sabulinigri JCM 14963: Carbohydrates and related molecules
Organism: Pseudomonas sabulinigri JCM 14963
4 reactions and 1 gene.
The model file names no subsystems; reactions are grouped by the subsystem or pathway that their identifiers have in BiGG, VMH, KEGG or MetaCyc, so a group may be only a fragment of its pathway.

1. Glyoxalate carboligase (GLXCBL), EC 4.1.1.47
   2 Glyoxylate + H+ -> CO2 + 2 Hydroxy 3 oxopropanoate  (cytosol)

2. 2 hydroxy 3 oxopropionate reductase  NAD (HOXPRx), EC 1.1.1, 1.1.1.60
   (R)-Glycerate + Nicotinamide adenine dinucleotide <-> H+ + Nicotinamide adenine dinucleotide - reduced + 2 Hydroxy 3 oxopropanoate  (cytosol)
   Genes: WP_092283121.1

3. Inositol catabolic reactions  lumped (INSCR)
   ATP + 2-Inosose -> ADP + Dihydroxyacetone phosphate + 2 H+ + Malonate semialdehyde  (cytosol)

4. D sorbitol dehydrogenase (SORD_D), EC 1.1.99.21
   Flavin adenine dinucleotide oxidized + D-Sorbitol <-> Flavin adenine dinucleotide reduced + L Sorbose  (cytosol)